Organism: Pachyramphus minor. Proteins placed by automatic annotation (unreviewed entries).

Sub-pathway: AMP from adenosine
Step 1 of 1: adenosine kinase (EC 2.7.1.20). Genes: Adk (PACMIN_R01642, A0A7K5CZR7)
  adenosine + ATP = AMP + ADP + H(+) [RHEA:20824]

Pathway: AMP biosynthesis via salvage pathway (purine metabolism) in Pachyramphus minor.
